Alcanivorax sp. IL3

Carbohydrate-active enzymes of this genome, by CAZy family (locus or protein name [GenBank protein]).
Taxonomy ID: 3396309
Lineage: cellular organisms; Bacteria; Pseudomonadati; Pseudomonadota; Gammaproteobacteria; Oceanospirillales; Alcanivoracaceae; Alcanivorax; unclassified Alcanivorax
Glycoside Hydrolases (GH) in 14 proteins; GlycosylTransferases (GT) in 27 proteins; Carbohydrate Esterases (CE) in 2 proteins; Carbohydrate-Binding Modules (CBM) in 4 proteins

GH3 (1): ACMG4M_10970 (NagZ) [XOC04350.1]
GH23 (4): ACMG4M_07705 [XOC06931.1]; ACMG4M_08050 [XOC06995.1]; ACMG4M_06385 (MltF) [XOC06677.1]; ACMG4M_09020 [XOC03972.1]
GH23+CBM50+CBM50+CBM50 (1): ACMG4M_08630 [XOC03895.1]
GH24 (1): ACMG4M_05240 [XOC06459.1]
GH31 (1): ACMG4M_05695 [XOC06545.1]
GH33 (1): ACMG4M_13380 [XOC04799.1]
GH103 (2): ACMG4M_13630 (MltB) [XOC04846.1]; ACMG4M_02635 [XOC05980.1]
GH114 (1): ACMG4M_05730 [XOC06552.1]
GH166+CE21 (1): ACMG4M_06700 [XOC06739.1]
GHnc (1): ACMG4M_11240 [XOC04400.1]
GT1 (2): ACMG4M_01695 [XOC05801.1]; ACMG4M_01670 [XOC05796.1]
GT2 (4): ACMG4M_12645 [XOC04665.1]; ACMG4M_11280 [XOC04406.1]; ACMG4M_15345 [XOC05172.1]; ACMG4M_11395 [XOC04427.1]
GT4 (8): ACMG4M_11465 [XOC04440.1]; ACMG4M_15355 [XOC05174.1]; ACMG4M_10745 [XOC04305.1]; ACMG4M_11510 [XOC04449.1]; ACMG4M_11505 [XOC04448.1]; ACMG4M_11325 [XOC04415.1]; ACMG4M_11310 [XOC04412.1]; ACMG4M_11500 [XOC04447.1]
GT9 (3): ACMG4M_15360 (WaaC) [XOC05175.1]; ACMG4M_14895 [XOC05086.1]; ACMG4M_15370 (WaaF) [XOC05177.1]
GT19 (1): ACMG4M_10140 (LpxB) [XOC04184.1]
GT28 (1): ACMG4M_04885 (MurG) [XOC06392.1]
GT30 (1): ACMG4M_02905 (WaaA) [XOC06033.1]
GT51 (4): ACMG4M_03570 (MrcB) [XOC06160.1]; ACMG4M_03210 (MtgA) [XOC06094.1]; ACMG4M_07240 (PbpC) [XOC07097.1]; ACMG4M_15040 [XOC05115.1]
GT119 (2): ACMG4M_13625 (RodA) [XOC04845.1]; ACMG4M_04880 (FtsW) [XOC06391.1]
GT122 (1): ACMG4M_11480 [XOC04443.1]
CE11 (1): ACMG4M_04915 (LpxC) [XOC06398.1]
CBM50 (3): ACMG4M_00315 [XOC05531.1]; ACMG4M_10065 [XOC04171.1]; ACMG4M_14850 [XOC05077.1]